Organism: Ferroacidibacillus organovorans. Proteins placed by automatic annotation (unreviewed entries).

Sub-pathway: phosphatidylglycerol from CDP-diacylglycerol
Step 1 of 2: CDP-diacylglycerol--glycerol-3-phosphate 1-phosphatidyltransferase (EC 2.7.8.5). Genes: ATW55_07205 (A0A101XT35), B2M26_11200 (A0A1V4ERQ5)
  a CDP-1,2-diacyl-sn-glycerol + sn-glycerol 3-phosphate = a 1,2-diacyl-sn-glycero-3-phospho-(1'-sn-glycero-3'-phosphate) + CMP + H(+) [RHEA:12593]

Pathway: phosphatidylglycerol biosynthesis (phospholipid metabolism) in Ferroacidibacillus organovorans.
